Glycolate biosynthesis in Brevundimonas subvibrioides ATCC 15264

Class: Organic acid metabolism. Proteins placed by automatic annotation (unreviewed entries).

Sub-pathway: glycolate from 2-phosphoglycolate
Step 1 of 1: phosphoglycolate phosphatase (EC 3.1.3.18). Genes: gph (Bresu_1567, D9QGR2)
  2-phosphoglycolate + H2O = glycolate + phosphate [RHEA:14369]
